Formaldehyde degradation in Aspergillus indologenus CBS 114.80

Class: One-carbon metabolism. Proteins placed by automatic annotation (unreviewed entries).

Sub-pathway: formate from formaldehyde (glutathione route)
Step 1 of 3: S-(hydroxymethyl)glutathione synthase (EC 4.4.1.22). Genes: BP00DRAFT_422576 (A0A2V5IFT1)
  S-(hydroxymethyl)glutathione = glutathione + formaldehyde [RHEA:22488]
